Organism: Hydrogenophaga crocea. Proteins placed by automatic annotation (unreviewed entries).

Member: cysteine desulfurase (EC 2.8.1.7). Genes: iscS (G9Q37_09120, A0A6G8IGP6)
  (sulfur carrier)-H + L-cysteine = (sulfur carrier)-SH + L-alanine [RHEA:43892]

Pathway: iron-sulfur cluster biosynthesis (cofactor biosynthesis) in Hydrogenophaga crocea.
